NSUN5P2: predicted functional interactions
Reactome functional interaction network. Organism: Homo sapiens.

NSUN5P2 has a predicted functional interaction (classifier score) with NSUN5P1 (0.96).